Organism: Capsella rubella. PlantSEED functional roles with their genes and reactions; genes were assigned by protein similarity to curated Arabidopsis enzymes.

Glycerol-3-phosphate dehydrogenase [NAD+] (EC 1.1.1.8)
  genes: Carubv10023204m, Carubv10023165m, Carubv10004974m
  NAD + Glycerol-3-phosphate <=> NADH + H+ + Glycerone-phosphate
Glycerol-3-phosphate acyltransferase (EC 2.3.1.15)
  genes: Carubv10026601m, Carubv10008716m, Carubv10000657m, Carubv10012249m, Carubv10012611m
  Glycerol-3-phosphate + Acyl-[acyl-carrier protein] <=> ACP + ACYL-SN-GLYCEROL-3P
  Glycerol-3-phosphate + Palmitoyl-CoA <=> CoA + 1-Palmitoylglycerol 3-phosphate
  Glycerol-3-phosphate + strcoa <=> CoA + 1-octadecanoyl-sn-glycerol 3-phosphate
1-acyl-sn-glycerol-3-phosphate acyltransferase (EC 2.3.1.51)
  genes: Carubv10004917m, Carubv10012002m, Carubv10017420m, Carubv10020475m, Carubv10013968m, Carubv10020418m, Carubv10005118m, Carubv10022309m
  Acyl-[acyl-carrier protein] + ACYL-SN-GLYCEROL-3P <=> ACP + L-PHOSPHATIDATE
  Palmitoyl-CoA + 1-Palmitoylglycerol 3-phosphate <=> CoA + dipalmitoyl phosphatidate
Phosphatidate cytidylyltransferase (EC 2.7.7.41)
  genes: Carubv10025390m, Carubv10017406m, Carubv10020355m, Carubv10007275m, Carubv10004892m
  CTP + H+ + dipalmitoyl phosphatidate <=> PPi + CDP-1,2-dipalmitoylglycerol
  CTP + H+ + 1,2-(9Z-octadecenoyl)-sn-glycero-3-phosphate <=> PPi + CDP-1,2-dioctadecenoylglycerol
CDP-diacylglycerol--glycerol-3-phosphate 3-phosphatidyltransferase (EC 2.7.8.5)
  genes: Carubv10018438m, Carubv10023748m
  Glycerol-3-phosphate + CDP-1,2-dipalmitoylglycerol <=> CMP + H+ + 1,2-dipalmitoyl-phosphatidylglycerol-phosphate
  Glycerol-3-phosphate + CDP-1-18:1(9Z)-2-16:0-glycerol <=> CMP + H+ + phosphatidylglycerophosphate (1-18:1(9Z), 2-16:1)

PlantSEED subsystem: CDP-diacylglycerol biosynthesis.
Class: Lipids
MetaCyc pathways covered: CDP-diacylglycerol biosynthesis I; CDP-diacylglycerol biosynthesis II